Pathway: Folate transport and metabolism - Pseudomonas lurida
KEGG pathway pfx04981
Organism: Pseudomonas lurida (Prokaryotes > Bacteria > other Gammaproteobacteria > Pseudomonas)
The steps and any description are KEGG's general ones. This genome's genes are matched to them by orthology.
Class: Organismal Systems > Digestive system

[Genes]
- A7318_26090: 5-formyltetrahydrofolate cyclo-ligase [K01934; EC 6.3.3.2]
- A7318_25700: diacylglycerol kinase [K00287; EC 1.5.1.3]
- glyA (A7318_23305): serine hydroxymethyltransferase [K00600; EC 2.1.2.1]
- glyA (A7318_24985): serine hydroxymethyltransferase [K00600; EC 2.1.2.1]
- A7318_25755: thymidylate synthase [K00560; EC 2.1.1.45]
- A7318_11200: methionine synthase [K00548; EC 2.1.1.13]
